# DNA damage response > mismatch repair (MMR) > MSH2-x mismatch repair heterodimer components > component MSH3

Organism: Lonicera japonica
Source: MapMan bin assignment (PLAZA 5.0)

Genes assigned to this bin (1):
- Lj1A996G55

Identifier: 14.7.1.2
Parent bin: DNA damage response > mismatch repair (MMR) > MSH2-x mismatch repair heterodimer components
